Pathway: Alanine, aspartate and glutamate metabolism - Andrographis paniculata
KEGG pathway apan00250
Organism: Andrographis paniculata (Eukaryotes > Plants > Eudicots > Acanthus family)
Genes are placed on KEGG's reference pathway by orthology. The organism may not use every step.
Class: Metabolism > Amino acid metabolism

[GABA (gamma-Aminobutyrate) shunt (module M00027, complete in this genome)]
1. L-Glutamate => 4-Aminobutanoate. L-Glutamate <=> 4-Aminobutanoate + CO2 (R00261, EC 4.1.1.15). Catalysed by glutamate decarboxylase: 127242480, 127242488, 127246041, 127248728, 127252887, 127257796.
2. 4-Aminobutanoate <=> Succinate semialdehyde. 4-Aminobutanoate + Pyruvate <=> Succinate semialdehyde + L-Alanine (R10178, EC 2.6.1.96). Catalysed by 4-aminobutyrate---pyruvate transaminase: 127262694.
3. Succinate semialdehyde => Succinate. Succinate semialdehyde + NAD+ + H2O <=> Succinate + NADH + H+ (R00713, EC 1.2.1.24). Catalysed by succinate-semialdehyde dehydrogenase, mitochondrial: 127247804, 127249620.

[Further reactions]
L-Glutamate <=> Ammonia + 2-Oxoglutarate. L-Glutamate + NAD+ + H2O <=> 2-Oxoglutarate + Ammonia + NADH + H+ (R00243, EC 1.4.1.3). Catalysed by glutamate dehydrogenase (NAD(P)+): 127245960, 127256458.
L-Glutamine + 2-Oxoglutarate => L-Glutamate. 2 L-Glutamate + NAD+ <=> L-Glutamine + 2-Oxoglutarate + NADH + H+ (R00093, EC 1.4.1.14). Catalysed by glutamate synthase (NADH): 127256298, 127259584.
L-Glutamate <=> Ammonia + 2-Oxoglutarate. L-Glutamate + NADP+ + H2O <=> 2-Oxoglutarate + Ammonia + NADPH + H+ (R00248, EC 1.4.1.3, 1.4.1.4). Catalysed by glutamate dehydrogenase (NAD(P)+): 127245960, 127256458; glutamate dehydrogenase (NADP+): 127254293.
L-Glutamate => L-Glutamine. ATP + L-Glutamate + Ammonia <=> ADP + Orthophosphate + L-Glutamine (R00253, EC 6.3.1.2). Catalysed by glutamine synthetase: 127240553, 127241907, 127248731, 127249137, 127260288, 127263064.
L-Glutamine => Ammonia + L-Glutamate. L-Glutamine + H2O <=> L-Glutamate + Ammonia (R00256, EC 6.3.5.5). Catalysed by carbamoyl-phosphate synthase large subunit: 127250314; carbamoyl-phosphate synthase small subunit: 127248880.
L-Glutamine => Carbamoyl phosphate. 2 ATP + L-Glutamine + HCO3- + H2O <=> 2 ADP + Orthophosphate + L-Glutamate + Carbamoyl phosphate (R00575, EC 6.3.5.5). Catalysed by carbamoyl-phosphate synthase large subunit: 127250314; carbamoyl-phosphate synthase small subunit: 127248880.
2-Oxoglutaramate => 2-Oxoglutarate. 2-Oxoglutaramate + H2O <=> 2-Oxoglutarate + Ammonia (R00269, EC 3.5.1.3). Catalysed by omega-amidase: 127239945, 127250348.
L-Glutamine => D-Glucosamine 6-phosphate. L-Glutamine + D-Fructose 6-phosphate <=> L-Glutamate + D-Glucosamine 6-phosphate (R00768, EC 2.6.1.16). Catalysed by glutamine---fructose-6-phosphate transaminase (isomerizing): 127252847, 127262069.
L-Glutamine => 5-Phosphoribosylamine. 5-Phosphoribosylamine + Diphosphate + L-Glutamate <=> L-Glutamine + 5-Phospho-alpha-D-ribose 1-diphosphate + H2O (R01072, EC 2.4.2.14). Catalysed by amidophosphoribosyltransferase: 127255740, 127262129.
(S)-1-Pyrroline-5-carboxylate <=> L-Glutamate. (S)-1-Pyrroline-5-carboxylate + NAD+ + 2 H2O <=> L-Glutamate + NADH + H+ (R00707, EC 1.2.1.88). Catalysed by 1-pyrroline-5-carboxylate dehydrogenase: 127246088.
(S)-1-Pyrroline-5-carboxylate <=> L-Glutamate. (S)-1-Pyrroline-5-carboxylate + NADP+ + 2 H2O <=> L-Glutamate + NADPH + H+ (R00708, EC 1.2.1.88). Catalysed by 1-pyrroline-5-carboxylate dehydrogenase: 127246088.
L-Alanine <=> Pyruvate. L-Alanine + 2-Oxoglutarate <=> Pyruvate + L-Glutamate (R00258, EC 2.6.1.2). Catalysed by alanine transaminase: 127243294, 127262870; glutamate--glyoxylate aminotransferase: 127245394.
L-Alanine => Pyruvate. L-Alanine + Glyoxylate <=> Pyruvate + Glycine (R00369, EC 2.6.1.44). Catalysed by alanine-glyoxylate transaminase / (R)-3-amino-2-methylpropionate-pyruvate transaminase: 127239499, 127240055, 127253769, 127259508; alanine-glyoxylate transaminase / serine-glyoxylate transaminase / serine-pyruvate transaminase: 127244022; glutamate--glyoxylate aminotransferase: 127245394.
2-Oxosuccinamate => Oxaloacetate. 2-Oxosuccinamate + H2O <=> Oxaloacetate + Ammonia (R00348, EC 3.5.1.3). Catalysed by omega-amidase: 127239945, 127250348.
L-Aspartate <=> Oxaloacetate. L-Aspartate + 2-Oxoglutarate <=> Oxaloacetate + L-Glutamate (R00355, EC 2.6.1.1). Catalysed by aspartate aminotransferase, chloroplastic: 127255933; aspartate aminotransferase, cytoplasmic: 127243477, 127263757; aspartate aminotransferase, mitochondrial: 127254163.
L-Aspartate => Oxaloacetate. L-Aspartate + H2O + Oxygen <=> Oxaloacetate + Ammonia + Hydrogen peroxide (R00357, EC 1.4.3.16). Catalysed by L-aspartate oxidase: 127241998.
L-Asparagine => L-Aspartate. L-Asparagine + H2O <=> L-Aspartate + Ammonia (R00485, EC 3.5.1.1). Catalysed by L-asparaginase / beta-aspartyl-peptidase: 127241586, 127264473, 127265316.
L-Aspartate <=> L-Asparagine. ATP + L-Aspartate + L-Glutamine + H2O <=> AMP + Diphosphate + L-Asparagine + L-Glutamate (R00578, EC 6.3.5.4). Catalysed by asparagine synthase (glutamine-hydrolysing): 127242490, 127252135, 127253853, 127259602.
L-Aspartate => N6-(1,2-Dicarboxyethyl)-AMP. GTP + IMP + L-Aspartate <=> GDP + Orthophosphate + N6-(1,2-Dicarboxyethyl)-AMP (R01135, EC 6.3.4.4). Catalysed by adenylosuccinate synthase: 127258579, 127266241.
N6-(1,2-Dicarboxyethyl)-AMP => Fumarate. N6-(1,2-Dicarboxyethyl)-AMP <=> Fumarate + AMP (R01083, EC 4.3.2.2). Catalysed by adenylosuccinate lyase: 127243151.
L-Aspartate => N-Carbamoyl-L-aspartate. Carbamoyl phosphate + L-Aspartate <=> Orthophosphate + N-Carbamoyl-L-aspartate (R01397, EC 2.1.3.2). Catalysed by aspartate carbamoyltransferase catalytic subunit: 127240187.
L-Aspartate => N-(L-Arginino)succinate. ATP + L-Citrulline + L-Aspartate <=> AMP + Diphosphate + N-(L-Arginino)succinate (R01954, EC 6.3.4.5). Catalysed by argininosuccinate synthase: 127262582.
N-(L-Arginino)succinate => Fumarate. N-(L-Arginino)succinate <=> Fumarate + L-Arginine (R01086, EC 4.3.2.1). Catalysed by argininosuccinate lyase: 127261384.

[Compounds on the reference map, across all species]
Ammonia; Pyruvate; L-Glutamate; 2-Oxoglutarate; Oxaloacetate; L-Alanine; Succinate; L-Aspartate; L-Glutamine; Fumarate; L-Asparagine; Citrate; Carbamoyl phosphate; Succinate semialdehyde; 4-Aminobutanoate; D-Glucosamine 6-phosphate; D-Aspartate; N-Carbamoyl-L-aspartate; 2-Oxoglutaramate; N-Acetyl-L-aspartate; 2-Oxosuccinamate; 5-Phosphoribosylamine; N-(L-Arginino)succinate; N6-(1,2-Dicarboxyethyl)-AMP; (S)-1-Pyrroline-5-carboxylate; N-Acetylaspartylglutamate; beta-Citryl-L-glutamate; N-Acetylaspartylglutamylglutamate

[Modules complete in this genome]
GABA (gamma-Aminobutyrate) shunt (M00027)

[Related pathways]
Glycolysis / Gluconeogenesis; Citrate cycle (TCA cycle); Arginine biosynthesis; Purine metabolism; Pyrimidine metabolism; Glycine, serine and threonine metabolism; Monobactam biosynthesis; Lysine biosynthesis; Arginine and proline metabolism; Histidine metabolism; beta-Alanine metabolism; Cyanoamino acid metabolism; D-Amino acid metabolism; Glutathione metabolism; Amino sugar and nucleotide sugar metabolism; Pyruvate metabolism; Glyoxylate and dicarboxylate metabolism; Butanoate metabolism; C5-Branched dibasic acid metabolism; Nicotinate and nicotinamide metabolism; Pantothenate and CoA biosynthesis; Porphyrin metabolism; Nitrogen metabolism
